A KEGG organism pathway
Organism: Gimesia panareensis (Prokaryotes > Bacteria > Planctomycetota > Gimesia)
Genes are placed on KEGG's reference pathway by orthology. The organism may not use every step.

Reactions:
  Phosphonoacetaldehyde => Acetaldehyde. Phosphonoacetaldehyde + H2O <=> Acetaldehyde + Orthophosphate (R00747, EC 3.11.1.1). Catalysed by phosphonoacetaldehyde hydrolase: phnX (Pan110_01640).
  alpha-D-Ribose 1,2-cyclic phosphate 5-phosphate => D-Ribose 1,5-bisphosphate. alpha-D-Ribose 1,2-cyclic phosphate 5-phosphate + H2O <=> D-Ribose 1,5-bisphosphate (R10205, EC 3.1.4.55). Catalysed by phosphoribosyl 1,2-cyclic phosphate phosphodiesterase: phnP (Pan110_22920).
  2-Aminoethylphosphonate => Phosphonoacetaldehyde. 2-Aminoethylphosphonate + Pyruvate <=> Phosphonoacetaldehyde + L-Alanine (R04152, EC 2.6.1.37). Catalysed by 2-aminoethylphosphonate-pyruvate transaminase: phnW (Pan110_01630).
  2-Aminoethylphosphonate => (2-Amino-1-hydroxyethyl)phosphonate. 2-Aminoethylphosphonate + 2-Oxoglutarate + Oxygen <=> (2-Amino-1-hydroxyethyl)phosphonate + Succinate + CO2 (R10724, EC 1.14.11.46). Catalysed by 2-aminoethylphosphonate dioxygenase: Pan110_03670.

This pathway is Phosphonate and phosphinate metabolism - Gimesia panareensis.
KEGG pathway gpn00440
Class: Metabolism > Metabolism of other amino acids
